Organism: Nanchangia anserum C64, genome GCF_015240065.1 (Actinomycetota); 15 of 20 orthologous groups of one pathway present.

- PurF, Glutamine phosphoribosylpyrophosphate amidotransferase (COG0034; EC 2.4.2.14): H8R18_RS08150 (WP_227712912.1, 504 aa)
  5-phospho-beta-D-ribosylamine + L-glutamate + diphosphate = 5-phospho-alpha-D-ribose 1-diphosphate + L-glutamine + H2O
- PurD, Phosphoribosylamine-glycine ligase (COG0151; EC 6.3.4.13): H8R18_RS08325 (WP_191071564.1, 420 aa)
  5-phospho-beta-D-ribosylamine + glycine + ATP = N(1)-(5-phospho-beta-D-ribosyl)glycinamide + ADP + phosphate + H(+)
- PurT, Formate-dependent phosphoribosylglycinamide formyltransferase (COG0027; EC 2.1.2.-): H8R18_RS07195 (WP_191071371.1, 411 aa)
- PurU, Formyltetrahydrofolate hydrolase (COG0788; EC 3.5.1.10): H8R18_RS01545 (WP_191072226.1, 283 aa)
  (6R)-10-formyltetrahydrofolate + H2O = (6S)-5,6,7,8-tetrahydrofolate + formate + H(+)
- PurL2, Phosphoribosylformylglycinamidine (FGAM) synthase, glutamine amidotransferase domain (COG0047; EC 6.3.5.3): H8R18_RS08305 (WP_191071560.1, 232 aa)
  N(2)-formyl-N(1)-(5-phospho-beta-D-ribosyl)glycinamide + L-glutamine + ATP + H2O = 2-formamido-N(1)-(5-O-phospho-beta-D-ribosyl)acetamidine + L-glutamate + ADP + phosphate + H(+)
- PurS, Phosphoribosylformylglycinamidine (FGAM) synthase, PurS subunit (COG1828; EC 6.3.5.3): H8R18_RS08310 (WP_191071561.1, 85 aa)
  N(2)-formyl-N(1)-(5-phospho-beta-D-ribosyl)glycinamide + L-glutamine + ATP + H2O = 2-formamido-N(1)-(5-O-phospho-beta-D-ribosyl)acetamidine + L-glutamate + ADP + phosphate + H(+)
- PurM, Phosphoribosylaminoimidazole (AIR) synthetase (COG0150; EC 6.3.3.1): H8R18_RS09375 (WP_223875282.1, 383 aa)
  2-formamido-N(1)-(5-O-phospho-beta-D-ribosyl)acetamidine + ATP = 5-amino-1-(5-phospho-beta-D-ribosyl)imidazole + ADP + phosphate + H(+)
- PurK, Phosphoribosylaminoimidazole carboxylase (NCAIR synthetase) (COG0026; EC 6.3.4.18): H8R18_RS01760 (WP_191072190.1, 383 aa)
  5-amino-1-(5-phospho-beta-D-ribosyl)imidazole + hydrogencarbonate + ATP = 5-carboxyamino-1-(5-phospho-D-ribosyl)imidazole + ADP + phosphate + 2 H(+)
- PurE, Phosphoribosylcarboxyaminoimidazole (NCAIR) mutase (COG0041; EC 5.4.99.18): H8R18_RS01765 (WP_191072189.1, 165 aa)
  5-carboxyamino-1-(5-phospho-D-ribosyl)imidazole + H(+) = 5-amino-1-(5-phospho-D-ribosyl)imidazole-4-carboxylate
- PurC, Phosphoribosylaminoimidazole-succinocarboxamide (SAICAR) synthase (COG0152; EC 6.3.2.6): H8R18_RS08315 (WP_191071562.1, 302 aa)
  5-amino-1-(5-phospho-D-ribosyl)imidazole-4-carboxylate + L-aspartate + ATP = (2S)-2-[5-amino-1-(5-phospho-beta-D-ribosyl)imidazole-4-carboxamido]succinate + ADP + phosphate + 2 H(+)
- PurH, Phosphoribosylaminoimidazolecarboxamide formyltransferase (AICAR transformylase) (COG0138; EC 2.1.2.3): H8R18_RS02260 (WP_191072108.1, 544 aa)
  (6R)-10-formyltetrahydrofolate + 5-amino-1-(5-phospho-beta-D-ribosyl)imidazole-4-carboxamide = 5-formamido-1-(5-phospho-D-ribosyl)imidazole-4-carboxamide + (6S)-5,6,7,8-tetrahydrofolate
- PurA, Adenylosuccinate synthase (COG0104; EC 6.3.4.4): H8R18_RS00270 (WP_191071712.1, 436 aa)
  IMP + L-aspartate + GTP = N(6)-(1,2-dicarboxyethyl)-AMP + GDP + phosphate + 2 H(+)
- GuaB, IMP dehydrogenase/GMP reductase (COG0516; EC 1.1.1.205): H8R18_RS06420 (WP_191071234.1, 504 aa), H8R18_RS07450 (WP_191071412.1, 479 aa)
  IMP + NAD(+) + H2O = XMP + NADH + H(+)
- GuaA1, GMP synthase, glutamine amidotransferase domain (COG0518; EC 6.3.5.2): H8R18_RS01080 (WP_191071853.1, 245 aa), H8R18_RS02290 (WP_223875378.1, 510 aa), H8R18_RS07965 (WP_191071505.1, 262 aa)
  XMP + L-glutamine + ATP + H2O = GMP + L-glutamate + AMP + diphosphate + 2 H(+)
- GuaA2, GMP synthase, PP-ATPase domain/subunit (COG0519; EC 6.3.5.2): H8R18_RS02290 (WP_223875378.1, 510 aa), H8R18_RS04825 (WP_191070968.1, 327 aa)
  XMP + L-glutamine + ATP + H2O = GMP + L-glutamate + AMP + diphosphate + 2 H(+)
Not found in this genome: PurN (COG0299), PurL1 (COG0046), PurB (COG0015), PurP (COG1759), PurO (COG3363)

Pathway or system: Purine biosynthesis.
